Prephenate biosynthesis in Paenibacillus methanolicus

Class: Metabolic intermediate biosynthesis. Proteins placed by automatic annotation (unreviewed entries).

Sub-pathway: prephenate from chorismate
Step 1 of 1: chorismate mutase (EC 5.4.99.5). Genes: BCM02_102320 (A0A5S5CHQ8)
  chorismate = prephenate [RHEA:13897]
